Pathway: Phosphotransferase system (PTS) - Leuconostoc gelidum JB7
KEGG pathway lge02060
Organism: Leuconostoc gelidum JB7 (Prokaryotes > Bacteria > Bacilli > Leuconostoc)
Genes are placed on KEGG's reference pathway by orthology. The organism may not use every step.
Class: Environmental Information Processing > Membrane transport

Interactions and regulation (reference wiring, genes placed by orthology)
Key: -> activation, -| inhibition, => induced expression, =| repressed expression, --- binding, -+- dissociation, ..> indirect effect, -/- lost interaction, ... state change.
C269_01915 [ptsI] -> C269_01910 [ptsH] (phosphorylation)
C269_01910 [ptsH] -> C269_03770 [scrA]; C269_00665 [bglF]/C269_01540 [bglF]; the complex of celD/C269_03230 [celB]/C269_08800 [celB] + celB/C269_08795 [celA] + celC/C269_08790 [celC]; the complex of C269_02035 [manZ] + C269_02030 [manY] + C269_02025 [manX]; C269_05360 [agaF]; the complex of ulaA + C269_08585 [ulaB] (phosphorylation)
The complex of C269_02035 [manZ] + C269_02030 [manY] + C269_02025 [manX] is linked to D-Mannose 6-phosphate (relation type not given)
C269_00665 [bglF]/C269_01540 [bglF] is linked to Arbutin 6-phosphate/Salicin 6-phosphate (relation type not given)
C269_03770 [scrA] is linked to Sucrose 6-phosphate (relation type not given)
C269_05360 [agaF] is linked to D-Galactosamine 6-phosphate (relation type not given)
C269_05360 [agaF] is linked to N-Acetyl-D-galactosamine 6-phosphate (relation type not given)
The complex of ulaA + C269_08585 [ulaB] is linked to L-Ascorbate 6-phosphate (relation type not given)
The complex of celD/C269_03230 [celB]/C269_08800 [celB] + celB/C269_08795 [celA] + celC/C269_08790 [celC] is linked to N,N'-Diacetylchitobiose 6'-phosphate/6-Phospho-beta-D-glucosyl-(1,4)-D-glucose (relation type not given)
C269_01910 [ptsH] -> C269_03330 [fruA] (phosphorylation)
D-Mannose is linked to the complex of C269_02035 [manZ] + C269_02030 [manY] + C269_02025 [manX] (relation type not given)
C269_03325 [fruK] is linked to beta-D-Fructose 1,6-bisphosphate (relation type not given)
Sucrose is linked to C269_03770 [scrA] (relation type not given)
Arbutin/Salicin is linked to C269_00665 [bglF]/C269_01540 [bglF] (relation type not given)
N-Acetyl-D-galactosamine is linked to C269_05360 [agaF] (relation type not given)
D-Galactosamine is linked to C269_05360 [agaF] (relation type not given)
Ascorbate is linked to the complex of ulaA + C269_08585 [ulaB] (relation type not given)
Cellobiose/Chitobiose is linked to the complex of celD/C269_03230 [celB]/C269_08800 [celB] + celB/C269_08795 [celA] + celC/C269_08790 [celC] (relation type not given)

Genes
C269_01915: phosphoenolpyruvate-protein phosphotransferase [K08483; EC 2.7.3.9]
C269_01910: phosphocarrier protein HPr [K02784]
C269_03770: PTS system sucrose-specific transporter subunits IIBCA [K02810; EC 2.7.1.211]
C269_00665: PTD system beta-glucoside-specific transporter subunit EIIBCA [K02757; EC 2.7.1.-]
C269_01540: PTS system trehalose-specific transporter subunit IIBC [K02757; EC 2.7.1.-]
celC (C269_02965): PTS system cellobiose-specific transporter subunit IIA [K02759; EC 2.7.1.196, 2.7.1.205]
C269_08790: PTS system lactose transporter subunit/cellobiose transporter subunit IIA [K02759; EC 2.7.1.196, 2.7.1.205]
celB (C269_02955): cellobiose phosphotransferase system IIB component [K02760; EC 2.7.1.196, 2.7.1.205]
C269_08795: PTS system lactose transporter subunit/cellobiose transporter subunit IIB [K02760; EC 2.7.1.196, 2.7.1.205]
celD (C269_02975): PTS system cellobiose-specific transporter subunit IIC [K02761]
C269_03230: PTS system lactose transporter subunit/cellobiose transporter subunit IIC [K02761]
C269_08800: phosphotransferase system system, cellobiose-specific IIC component [K02761]
C269_02025: PTS system mannost-specific transporter subunits IIAB [K02794; EC 2.7.1.191]
C269_02030: PTS system mannose-specific transporter subunit IIC [K02795]
C269_02035: PTS system mannose family transporter subunit IID [K02796]
C269_05360: PTS system mannose/fructose-specific transporter subunit IIA [K02744; EC 2.7.1.-]
C269_08585: PTS system ascorbate-specific transporter subunit IIB [K02822; EC 2.7.1.194]
ulaA (C269_08590): PTS system ascorbate-specific transporter subunit IIC [K03475]
C269_03330: PTS system fructose-specific transporter subunit IIABC [K02770; EC 2.7.1.202]
C269_03325: 1-phosphofructokinase [K00882; EC 2.7.1.56]
C269_05350: PTS system mannose/fructose-specific transporter subunit IIC
